Organism: Solanum tuberosum
Source: MapMan bin assignment (Mercator4 v7, UniTato)

Genes assigned to this bin (3):
- LOC102587721 (uncharacterized LOC102587721)
- Soltu.DM.04G010620
- Sotub10g021940

MapMan bin: Cellular respiration > oxidative phosphorylation > cytochrome c oxidase complex > plant-specific components > component *(Cox-X2)
Identifier: 2.4.5.2.2
Parent bin: Cellular respiration > oxidative phosphorylation > cytochrome c oxidase complex > plant-specific components
